Organism: Ceratophyllum demersum
Source: MapMan bin assignment (PLAZA 5.0)

Genes assigned to this bin (2):
- CDE06G2786
- CDE03G0110

MapMan bin: Protein homeostasis > ubiquitin-proteasome system > membrane-associated protein degradation > ER-associated protein degradation (ERAD) > HRD1 E3 ubiquitin ligase complex > E3 ubiquitin ligase component HRD1
Identifier: 19.2.4.2.1.1
Parent bin: Protein homeostasis > ubiquitin-proteasome system > membrane-associated protein degradation > ER-associated protein degradation (ERAD) > HRD1 E3 ubiquitin ligase complex
